spermine biosynthesis

Organism: Drosophila melanogaster
Source: FlyCyc (gene list; steps from MetaCyc) (computationally predicted pathway/genome database)

Reactions in order:
1. S-adenosyl-L-methionine + H+ => S-adenosyl 3-(methylsulfanyl)propylamine + CO2 (EC 4.1.1.50; SAMDECARB-RXN)
2. spermidine + S-adenosyl 3-(methylsulfanyl)propylamine => H+ + spermine + S-methyl-5'-thioadenosine (EC 2.5.1.22; SPERMINE-SYNTHASE-RXN)

Genes (2): SamDC, Sms

Identifier: ARGSPECAT-PWY
Synonyms: Spermine Syn
Pathway class: Amide, Amidine, Amine, and Polyamine Biosynthesis
Linked pathways: spermine -> β-alanine biosynthesis; S-adenosyl-L-methionine -> S-adenosyl-L-methionine biosynthesis; spermidine -> spermidine biosynthesis I
Expected taxonomic range: Eukaryota; Bacteria; Archaea
Key reactions: spermine synthase
References: PMID 4873311, 1409623, 9573363, 2185470, 9467015, 4875413, 3157043, 15459188, 13538999

Summary (from the reference record of this pathway):
The polyamines (the most common of which are putrescine, spermidine, and spermine) are a group of positively charged organic polycations that are involved in many biological processes, including binding to nucleic acids, stabilizing membranes, and stimulating several enzymes [PMID 3157043, 4873311, 1409623, 2185470]. While it is clear that polyamines are essential for normal cell growth, we still do not fully understand their specific molecular functions in vivo [PMID 3157043]. putrescine and spermidine are found in all life forms, and spermine is found mostly in eukaryotes. A few bacterial species that were reported to contain spermine include Pseudomonas aeruginosa [PMID 4875413] and Geobacillus stearothermophilus [PMID 13538999].

Unlike spermidine, spermine is not essential for viability in eukaryotes. Exogenous spermine supported growth of spermidine-depleted cells only after its degradation into spermidine [Kramer96] and spermine-defficient transgenic mice, which were generated by eliminating the SpmS gene, located on the X chromosome, were viable [PMID 9467015]. Although, the lack of spermine biosynthesis resulted in a phenotype in affected males that included symptoms of circling behavior, hyperactivity, head shaking, inner ear abnormalities, deafness, sterility, a profound postnatal growth retardation, and a propensity to sudden death. The symptoms were eliminated when the gene was overexpressed in the mice. These results showed that spermine synthesis is needed for normal growth, viability, and fertility in male mice [PMID 15459188].

In Saccharomyces cerevisiae the lack of SPE4 had no obvious manifestation on the mutant phenotype and the homozygous Δspe4 diploid cells sporulated normally indicating that spermine in yeast was not essential for growth and development. Hence, the role of spermine in yeast remains unclear and needs further research. The high amino acid identity (50%) between the spermidine synthase and spermine synthase prompted the suggestion that spermine synthase may have been descended from spermidine synthase by gene duplication [PMID 9573363].

spermine is formed by the addition of a propylamine moiety to spermidine, catalyzed by an aminopropyltransferase termed spermine synthase. The source of the propylamine group is decarboxylated S-adenosyl-L-methionine ( S-adenosyl 3-(methylthio)propylamine) which is produced by the action of the pyruvoyl-containing enzyme S-adenosylmethionine decarboxylase. The other product of the aminopropyltransferase reaction is S-methyl-5'-thioadenosine (MTA), which is recycled back to L-methionine.
